Glycine, serine, alanine, and threonine metabolism in Brachyspira aalborgi PC2777IV
Subsystem of AGORA2 Brachyspira aalborgi PC2777IV, a genome-scale metabolic model of Brachyspira aalborgi PC2777IV, version 2.01. It holds 11 reactions and 13 genes.

- L-aspartate + ATP -> 4-Phospho-L-aspartate + ADP in the cytosol. aspartate kinase, irreversible, encoded by Brachyspira_aalborgi_PC2777IV__.RAST.CDS.1277 or Brachyspira_aalborgi_PC2777IV__.RAST.CDS.161.
- L-Aspartate 4-semialdehyde + NADP+ + phosphate <-> 4-Phospho-L-aspartate + H+ + NADPH in the cytosol. aspartate-semialdehyde dehydrogenase (EC 1.2.1.11), encoded by Brachyspira_aalborgi_PC2777IV__.RAST.CDS.1801. MetaNetX MNXR832.
- Choline sulfate + H2O -> Choline + H+ + sulfate in the cytosol. Choline sulfate sulfohydrolase (EC 3.1.6.6), encoded by Brachyspira_aalborgi_PC2777IV__.RAST.CDS.2154. MetaNetX MNXR1156.
- L-homoserine + NAD+ <-> L-Aspartate 4-semialdehyde + H+ + NADH in the cytosol. homoserine dehydrogenase (NADH) (EC 1.1.1.3), encoded by Brachyspira_aalborgi_PC2777IV__.RAST.CDS.517. MetaNetX MNXR3044.
- L-homoserine + NADP+ <-> L-Aspartate 4-semialdehyde + H+ + NADPH in the cytosol. homoserine dehydrogenase (NADPH) (EC 1.1.1.3), encoded by Brachyspira_aalborgi_PC2777IV__.RAST.CDS.517. MetaNetX MNXR3045.
- ATP + L-homoserine -> ADP + H+ + O-phosphonato-L-homoserine(2-) in the cytosol. homoserine kinase (EC 2.7.1.39), encoded by Brachyspira_aalborgi_PC2777IV__.RAST.CDS.1907. Rhea 13988; KEGG R01771; MetaNetX MNXR100737.
- H2O + O-phosphonato-L-homoserine(2-) -> phosphate + L-threonine in the cytosol. Threonine Synthase (EC 4.2.3.1), encoded by Brachyspira_aalborgi_PC2777IV__.RAST.CDS.860 or Brachyspira_aalborgi_PC2777IV__.RAST.CDS.358. KEGG R01466; MetaNetX MNXR104846.
- L-threonine -> 2-Oxobutanoate + Ammonium in the cytosol. L-Threonine Deaminase (EC 4.3.1.19), encoded by Brachyspira_aalborgi_PC2777IV__.RAST.CDS.634. KEGG R00996; MetaNetX MNXR104714.
- 3-Phospho-D-glycerate + NAD+ <-> 3-phosphonatooxypyruvate(3-) + H+ + NADH in the cytosol. 3-Phospho-D-glycerateNAD+ 2-oxidoreductase (EC 1.1.1.95), encoded by Brachyspira_aalborgi_PC2777IV__.RAST.CDS.2004. MetaNetX MNXR4184.
- H2O + O-Phospho-L-serine -> phosphate + L-serine in the cytosol. Phosphoserine Phosphatase (L-Serine) (EC 3.1.3.3), encoded by Brachyspira_aalborgi_PC2777IV__.RAST.CDS.271 or Brachyspira_aalborgi_PC2777IV__.RAST.CDS.2005. Rhea 21211; KEGG R00582; MetaNetX MNXR103260.
- L-serine + 5,6,7,8-Tetrahydrofolate <-> Glycine + H2O + 5,10-Methylenetetrahydrofolate in the cytosol. Glycine Hydroxymethyltransferase, Reversible (EC 2.1.2.1), encoded by Brachyspira_aalborgi_PC2777IV__.RAST.CDS.1734. Rhea 15484; KEGG R00945; MetaNetX MNXR100142.